N-acetylneuraminate metabolism in Rhinopomastus cyanomelas

Class: Amino-sugar metabolism. Proteins placed by automatic annotation (unreviewed entries).

Member: N-acylneuraminate cytidylyltransferase (EC 2.7.7.43). Genes: Cmas (RHICYA_R05966, A0A7L1N1T5)
  an N-acylneuraminate + CTP = a CMP-N-acyl-beta-neuraminate + diphosphate [RHEA:11344]
